Organism: Rattus norvegicus (translated from human by orthology)
Evidence: text mining, prediction, high-throughput screens or automatic expansion of pathway diagrams; not curated as such by hand

Text-mined or predicted regulation:
- Tnik acts on [this gene product] [REACH; PMID 33291655]
- Transcription factors without a cited paper, each regulates transcription of [this gene product]: A0A8I5ZMQ8, Prdm14 [PAZAR, ReMap, DoRothEA confidence B]; A6HL66, Atf2, B0BMU5, Cux1, Foxp2 [ReMap, DoRothEA confidence D]; A6IHU9, Egr1, Esr1, Ets1, Foxa1, Foxp1, Gata2, Gata3, Hnf4a, Tfap2c [PAZAR, DoRothEA confidence D]; A6ILF7 [ENCODE-proximal]; Ep300 [ENCODE-distal]; Lef1 [RegNetwork, TRED, DoRothEA confidence D]

Target: Tcf7l1
Identifier: A0A8I5ZT78